EMBL GEMs Massiliomicrobiota timonensis An13: Glycine and Serine Metabolism
Organism: Massiliomicrobiota timonensis An13
9 reactions and 10 genes.
The model file names no subsystems; reactions are grouped by the subsystem or pathway that their identifiers have in BiGG, VMH, KEGG or MetaCyc, so a group may be only a fragment of its pathway.

1. D-serine dehydrogenase (DSERDHr)
   NADP+ + D-Serine <-> 2-Aminomalonate semialdehyde + H+ + NADPH  (cytosol)
   Genes: WP_087357320.1

2. L-serine dehydrogenase (LSERDHr), EC 1.1.1.276
   NADP+ + L-Serine <-> 2-Aminomalonate semialdehyde + H+ + NADPH  (cytosol)
   Genes: WP_087357320.1

3. Glycerate kinase (GLYCK2), EC 2.7.1.31
   ATP + (R)-Glycerate -> D-Glycerate 2-phosphate + ADP + H+  (cytosol)
   Genes: WP_087358458.1

4. Phosphoglycerate dehydrogenase (PGCD), EC 1.1.1.95
   3-Phospho-D-glycerate + NAD+ -> 3-Phosphohydroxypyruvate + H+ + NADH  (cytosol)
   Genes: WP_087357018.1

5. Phosphoserine transaminase (PSERT), EC 2.6.1.52
   3-Phosphohydroxypyruvate + L-Glutamate -> 2-Oxoglutarate + O-Phospho-L-serine  (cytosol)
   Genes: WP_087357017.1

6. Phosphoserine phosphatase (L-serine) (PSP_L), EC 3.1.3.3
   H2O + O-Phospho-L-serine -> Phosphate + L-Serine  (cytosol)
   Genes: WP_087357417.1 or WP_087359643.1

7. Glycine hydroxymethyltransferase, reversible (GHMT2r), EC 2.1.2.1
   L-Serine + 5,6,7,8-Tetrahydrofolate <-> Glycine + H2O + 5,10-Methylenetetrahydrofolate  (cytosol)
   Genes: WP_087357794.1

8. L-serine deaminase (SERD_L), EC 4.3.1.19
   L-Serine -> Ammonium + Pyruvate  (cytosol)
   Genes: WP_087357358.1 or WP_087358591.1

9. L-threonine dehydrogenase (THRD), EC 1.1.1.103
   NAD+ + L-Threonine -> L-2-Amino-3-oxobutanoate + H+ + NADH  (cytosol)
   Genes: WP_087296951.1

Genes: WP_087357320.1, WP_087357794.1, WP_087358458.1, WP_087357018.1, WP_087357017.1, WP_087357417.1, WP_087359643.1, WP_087357358.1, WP_087358591.1, WP_087296951.1